sanguinarine and macarpine biosynthesis

Organism: Zea mays Ki11
Source: MaizeGDB_E2P2_Ki11 E2P2 pathway table (computationally predicted pathway/genome database)

Steps:
1. dioxygen + (S)-reticuline => H+ + hydrogen peroxide + (S)-scoulerine (EC 1.21.3.3; RETICULINE-OXIDASE-RXN)
   enzyme: reticuline oxidase, encoded by Zm00030ab172710, Zm00030ab172740, Zm00030ab330340, Zm00030ab419670
2. H+ + dioxygen + NADPH + (S)-scoulerine => 2 H2O + NADP+ + S-cheilanthifoline (EC 1.14.21.2; 1.14.21.2-RXN)
   no enzyme is linked to this step in the database
3. S-cheilanthifoline + dioxygen + NADPH + H+ => S-stylopine + 2 H2O + NADP+ (EC 1.14.21.1; 1.1.3.32-RXN)
   no enzyme is linked to this step in the database
4. S-adenosyl-L-methionine + S-stylopine => (S)-cis-N-methylstylopine + S-adenosyl-L-homocysteine (EC 2.1.1; RXN-8179)
   no enzyme is linked to this step in the database
5. (S)-cis-N-methylstylopine + dioxygen + NADPH => protopine + H2O + NADP+ (EC 1.14.13; RXN-8180)
   no enzyme is linked to this step in the database
6. protopine + dioxygen + NADPH + H+ => 6-hydroxyprotopine + H2O + NADP+ (EC 1.14.13.55; 1.14.13.55-RXN)
   no enzyme is linked to this step in the database
7. 6-hydroxyprotopine => dihydrosanguinarine (RXN-8181; spontaneous)
8. H+ + dioxygen + dihydrosanguinarine => hydrogen peroxide + sanguinarine (EC 1.5.3.12; 1.5.3.12-RXN)
   no enzyme is linked to this step in the database
9. sanguinarine + NAD(P)H => dihydrosanguinarine + NAD(P)+ (EC 1.3.1.107; RXN-9276)
   enzyme: sanguinarine reductase, encoded by Zm00030ab019530
10. dihydrosanguinarine + dioxygen + NADPH + H+ => 10-hydroxydihydrosanguinarine + H2O + NADP+ (EC 1.14.13.56; 1.14.13.56-RXN)
   no enzyme is linked to this step in the database
   follows step 7
11. S-adenosyl-L-methionine + 10-hydroxydihydrosanguinarine => H+ + S-adenosyl-L-homocysteine + dihydrochelirubine (EC 2.1.1.119; 2.1.1.119-RXN)
   no enzyme is linked to this step in the database
12. H+ + dihydrochelirubine + dioxygen => chelirubine + hydrogen peroxide (EC 1.5.3.12; RXN-9275)
   no enzyme is linked to this step in the database
13. chelirubine + NAD(P)H => dihydrochelirubine + NAD(P)+ (EC 1.3.1.107; RXN-15514)
   no enzyme is linked to this step in the database
14. H+ + dioxygen + NADPH + dihydrochelirubine => H2O + NADP+ + 12-hydroxydihydrochelirubine (EC 1.14.13.57; 1.14.13.57-RXN)
   no enzyme is linked to this step in the database
   follows step 11
15. S-adenosyl-L-methionine + 12-hydroxydihydrochelirubine => H+ + S-adenosyl-L-homocysteine + dihydromacarpine (EC 2.1.1.120; 2.1.1.120-RXN)
   no enzyme is linked to this step in the database
16. H+ + dihydromacarpine + dioxygen => macarpine + hydrogen peroxide (EC 1.5.3.12; RXN-8183)
   no enzyme is linked to this step in the database
17. (S)-scoulerine + NADPH + H+ + dioxygen => (S)-nandinine + NADP+ + 2 H2O (EC 1.14.21.12; RXN-15538)
   no enzyme is linked to this step in the database
   follows step 1

Genes (5): Zm00030ab172710, Zm00030ab172740, Zm00030ab330340, Zm00030ab419670, Zm00030ab019530

Identifier: PWY-5287
Pathway class: Isoquinoline and Benzylisoquinoline Alkaloid Biosynthesis
Evidence in the reference record: computational

Summary (from the reference record of this pathway):
Sanguinarine and macarpine belong to a subgroup of benzylisoquinoline alkaloids known as benzophenanthridines that are derived from (S)-reticuline via (S)-scoulerine. While several benzylisoquinoline-producing species are known to accumulate sanginarine, the best-studied organisms include Eschscholzia californica (California poppy), Papaver somniferum (opium poppy) and Sanguinaria canadensis, or (bloodroot), due to the red pigmentation of the roots of this plant as a result of sanguinarine accumulation. In cell suspension cultures of these plants, sanguinarine biosynthesis is inducible with the addition of fungal elicitors. Many of the enzymes involved in the sanguinarine/macarpine biosynthesic pathway were identified and characterized using elicited plant cell cultures. The toxicity of sanguinarine and related alkaloids suggests that they are involved in plant defense against herbivores and microbes. Sanguinarine also exhibits anti-cancer, anti-inflammatory, and anti-microbial effects that are useful to humans. It has been widely used in toothpastes and mouth washes due to its anti-microbial activity.
